Carbohydrate metabolism > oxidative pentose phosphate pathway > oxidative phase > 6-phosphogluconolactonase
Coffea canephora, MapMan bin assignment (PLAZA 5.0)

Identifier: 3.9.1.2
Parent bin: Carbohydrate metabolism > oxidative pentose phosphate pathway > oxidative phase

Genes assigned to this bin (9):
- Cc00_g19480
- Cc00_g19500
- Cc00_g22420
- Cc00_g29540
- Cc02_g01030
- Cc02_g01040
- Cc07_g18280
- Cc08_g07990
- Cc11_g11830
